L-histidine biosynthesis in Christiangramia salexigens

Class: Amino-acid biosynthesis. Proteins placed by automatic annotation (unreviewed entries).

Sub-pathway: L-histidine from 5-phospho-alpha-D-ribose 1-diphosphate
Step 1 of 9: ATP phosphoribosyltransferase (EC 2.4.2.17). Genes: hisG (LPB144_03195, A0A1L3J2X7)
  1-(5-phospho-beta-D-ribosyl)-ATP + diphosphate = 5-phospho-alpha-D-ribose 1-diphosphate + ATP [RHEA:18473]
Step 3 of 9: phosphoribosyl-AMP cyclohydrolase (EC 3.5.4.19); phosphoribosyl-ATP diphosphatase (EC 3.6.1.31). Genes: hisI (LPB144_03230, A0A1L3J2Y6)
  1-(5-phospho-beta-D-ribosyl)-5'-AMP + H2O = 1-(5-phospho-beta-D-ribosyl)-5-[(5-phospho-beta-D-ribosylamino)methylideneamino]imidazole-4-carboxamide [RHEA:20049]
  1-(5-phospho-beta-D-ribosyl)-ATP + H2O = 1-(5-phospho-beta-D-ribosyl)-5'-AMP + diphosphate + H(+) [RHEA:22828]
Step 4 of 9: 1-(5-phosphoribosyl)-5-[(5-phosphoribosylamino)methylideneamino]imidazole-4-carboxamide isomerase (EC 5.3.1.16). Genes: hisA (LPB144_03220, A0A1L3J2X6)
  1-(5-phospho-beta-D-ribosyl)-5-[(5-phospho-beta-D-ribosylamino)methylideneamino]imidazole-4-carboxamide = 5-[(5-phospho-1-deoxy-D-ribulos-1-ylimino)methylamino]-1-(5-phospho-beta-D-ribosyl)imidazole-4-carboxamide [RHEA:15469]
Step 5 of 9: imidazole glycerol-phosphate synthase (EC 4.3.2.10). Genes: hisF (LPB144_03225, A0A1L3J2Y3)
  5-[(5-phospho-1-deoxy-D-ribulos-1-ylimino)methylamino]-1-(5-phospho-beta-D-ribosyl)imidazole-4-carboxamide + L-glutamine = D-erythro-1-(imidazol-4-yl)glycerol 3-phosphate + 5-amino-1-(5-phospho-beta-D-ribosyl)imidazole-4-carboxamide + L-glutamate + H(+) [RHEA:24793]
Step 5 of 9: imidazole glycerol-phosphate synthase (EC 4.3.2.10); glutaminase (EC 3.5.1.2). Genes: hisH (LPB144_03215, A0A1L3J2X9)
  5-[(5-phospho-1-deoxy-D-ribulos-1-ylimino)methylamino]-1-(5-phospho-beta-D-ribosyl)imidazole-4-carboxamide + L-glutamine = D-erythro-1-(imidazol-4-yl)glycerol 3-phosphate + 5-amino-1-(5-phospho-beta-D-ribosyl)imidazole-4-carboxamide + L-glutamate + H(+) [RHEA:24793]
  L-glutamine + H2O = L-glutamate + NH4(+) [RHEA:15889]
Step 6 of 9: imidazoleglycerol-phosphate dehydratase (EC 4.2.1.19); histidinol-phosphatase (EC 3.1.3.15). Genes: hisB (LPB144_03210, A0A1L3J2Y1)
  D-erythro-1-(imidazol-4-yl)glycerol 3-phosphate = 3-(imidazol-4-yl)-2-oxopropyl phosphate + H2O [RHEA:11040]
  L-histidinol phosphate + H2O = L-histidinol + phosphate [RHEA:14465]
Step 7 of 9: histidinol-phosphate transaminase (EC 2.6.1.9). Genes: hisC (LPB144_03205, A0A1L3J2Z1)
  L-histidinol phosphate + 2-oxoglutarate = 3-(imidazol-4-yl)-2-oxopropyl phosphate + L-glutamate [RHEA:23744]
Step 9 of 9: histidinol dehydrogenase (EC 1.1.1.23). Genes: hisD (LPB144_03200, A0A1L3J2X5)
  L-histidinol + 2 NAD(+) + H2O = L-histidine + 2 NADH + 3 H(+) [RHEA:20641]
